Organism: Halogeometricum rufum. Proteins placed by automatic annotation (unreviewed entries).

Sub-pathway: UMP from uracil
Step 1 of 1: uracil phosphoribosyltransferase (EC 2.4.2.9). Genes: upp (SAMN04487947_0055, A0A1I6FV38)
  UMP + diphosphate = 5-phospho-alpha-D-ribose 1-diphosphate + uracil [RHEA:13017]

Sub-pathway: UMP from uridine
Step 1 of 1: uridine/cytidine kinase (EC 2.7.1.48). Genes: udk (SAMN04487947_2146, A0A1I6HJV3)
  cytidine + ATP = CMP + ADP + H(+) [RHEA:24674]
  uridine + ATP = UMP + ADP + H(+) [RHEA:16825]

Pathway: UMP biosynthesis via salvage pathway (pyrimidine metabolism) in Halogeometricum rufum.
